A KEGG organism pathway
Organism: Lacticaseibacillus pabuli (Prokaryotes > Bacteria > Bacilli > Lacticaseibacillus)
Genes are placed on KEGG's reference pathway by orthology. The organism may not use every step.
Only part of this genome's gene assignments is listed here.

## Reactions
- Acetyl-CoA <=> Acetoacetyl-CoA. 2 Acetyl-CoA <=> CoA + Acetoacetyl-CoA (R00238, EC 2.3.1.9). Catalysed by acetyl-CoA C-acetyltransferase: PQ472_04440.
- Acetoacetyl-CoA + Acetyl-CoA => (S)-3-Hydroxy-3-methylglutaryl-CoA. (S)-3-Hydroxy-3-methylglutaryl-CoA + CoA <=> Acetyl-CoA + H2O + Acetoacetyl-CoA (R01978, EC 2.3.3.10). Catalysed by hydroxymethylglutaryl-CoA synthase: PQ472_04450.
- Pyruvate => (S)-2-Acetolactate. (S)-2-Acetolactate + CO2 <=> 2 Pyruvate (R00226, EC 2.2.1.6). Catalysed by acetolactate synthase I/II/III large subunit: alsS (PQ472_05815).
- (S)-2-Acetolactate => (R)-Acetoin. (S)-2-Acetolactate <=> (R)-Acetoin + CO2 (R02948, EC 4.1.1.5). Catalysed by acetolactate decarboxylase: budA (PQ472_05820).

This pathway is Butanoate metabolism - Lacticaseibacillus pabuli.
KEGG pathway lpab00650
Class: Metabolism > Carbohydrate metabolism
